Protoheme biosynthesis in Blastomyces percursus

Class: Porphyrin-containing compound metabolism. Proteins placed by automatic annotation (unreviewed entries).

Sub-pathway: protoheme from protoporphyrin-IX
Step 1 of 1: protoporphyrin ferrochelatase (EC 4.98.1.1). Genes: ACJ73_07094 (A0A1J9PZ17)
  heme b + 2 H(+) = protoporphyrin IX + Fe(2+) [RHEA:22584]
